Glycolate biosynthesis in Rahnella aquatilis CIP 78.65 = ATCC 33071

Class: Organic acid metabolism. Proteins placed by automatic annotation (unreviewed entries).

Sub-pathway: glycolate from 2-phosphoglycolate
Step 1 of 1: phosphoglycolate phosphatase (EC 3.1.3.18). Genes: gph (Rahaq2_0292, H2IQH8)
  2-phosphoglycolate + H2O = glycolate + phosphate [RHEA:14369]
